Riboflavin/FAD biosynthesis in Cellulophaga algicola DSM 14237

Genome GCF_000186265.1 (Bacteroidota); 7 of 12 orthologous groups present.

- ribA, GTP cyclohydrolase II (COG0807; EC 3.5.4.25): CELAL_RS18035 (WP_041557799.1, 376 aa)
- RibD1, Diaminohydroxyphosphoribosylaminopyrimidine deaminase (COG0117; EC 3.5.4.26): CELAL_RS21230 (WP_013552967.1, 351 aa)
- RibD2, 5-amino-6-(5-phosphoribosylamino)uracil reductase (COG1985; EC 1.1.1.193): CELAL_RS21230 (WP_013552967.1, 351 aa)
- RibB, 3,4-dihydroxy-2-butanone 4-phosphate synthase (COG0108; EC 4.1.99.12): CELAL_RS00800 (WP_013549009.1, 220 aa), CELAL_RS18035 (WP_041557799.1, 376 aa)
- RibE, 6,7-dimethyl-8-ribityllumazine synthase (COG0054; EC 2.5.1.78): CELAL_RS13805 (WP_013551518.1, 160 aa)
- RibC, Riboflavin synthase (COG0307; EC 2.5.1.9): CELAL_RS06670 (WP_013550141.1, 196 aa)
- RibF1, FAD synthase (COG0196; EC 2.7.7.2): CELAL_RS09405 (WP_013550677.1, 309 aa)
Not found in this genome: gch3 (COG2429), ArfB (COG1402), RibCA (COG1731), RifK (COG1339), RibL (COG0615)
